Organism: Mesobacillus campisalis. Proteins placed by automatic annotation (unreviewed entries).

Sub-pathway: 5-phospho-alpha-D-ribose 1-diphosphate from D-ribose 5-phosphate (route I)
Step 1 of 1: ribose-phosphate diphosphokinase (EC 2.7.6.1). Genes: prs (WQ57_18120, A0A0M2SR79), prs (WQ57_17170, A0A0M2ST25)
  D-ribose 5-phosphate + ATP = 5-phospho-alpha-D-ribose 1-diphosphate + AMP + H(+) [RHEA:15609]

Not placed at a step:
Member: phosphopentomutase (EC 5.4.2.7). Genes: deoB (WQ57_25570, A0A0M2SG80)
  2-deoxy-alpha-D-ribose 1-phosphate = 2-deoxy-D-ribose 5-phosphate [RHEA:27658]
  alpha-D-ribose 1-phosphate = D-ribose 5-phosphate [RHEA:18793]

Pathway: 5-phospho-alpha-D-ribose 1-diphosphate biosynthesis (metabolic intermediate biosynthesis) in Mesobacillus campisalis.
